One subsystem of EMBL GEMs Streptomyces yerevanensis NRRL B 16943, a genome-scale metabolic model of Streptomyces yerevanensis NRRL B 16943: 44 reactions and 30 genes.
The model file names no subsystems; reactions are grouped by the subsystem or pathway that their identifiers have in BiGG, VMH, KEGG or MetaCyc, so a group may be only a fragment of its pathway.

- 4-Aminobutanoate [extracellular space] + H+ [extracellular space] <=> 4-Aminobutanoate [cytosol] + H+ [cytosol]. 4 aminobutyrate reversible transport in via proton symport, encoded by WP_033320160.1.
- Acetaldehyde [extracellular space] <=> Acetaldehyde [cytosol]. Acetaldehyde reversible transport, spontaneous (no gene).
- D Arabinose [extracellular space] <=> D Arabinose [cytosol]. D arabinose reversible transport, no gene assigned.
- L-Arginine [extracellular space] + H+ [extracellular space] => L-Arginine [cytosol] + H+ [cytosol]. L arganine reversible transport via proton symport, encoded by WP_033325840.1.
- L-Arginine [extracellular space] <=> L-Arginine [cytosol]. ARGtiDF, encoded by WP_033323196.1.
- L-Aspartate [extracellular space] + 2 H+ [extracellular space] => L-Aspartate [cytosol] + 2 H+ [cytosol]. Aspartate transport via proton symport (2 H), encoded by WP_033322939.1.
- ATP [cytosol] + 2 Calcium [cytosol] + H2O [cytosol] => ADP [cytosol] + Phosphate [cytosol] + 2 Calcium [extracellular space] + H+ [extracellular space]. CAATPS, encoded by WP_033320841.1.
- CO2 [extracellular space] <=> CO2 [cytosol]. CO2 transporter via diffusion, spontaneous (no gene).
- Deoxyadenosine [extracellular space] + H+ [extracellular space] => Deoxyadenosine [cytosol] + H+ [cytosol]. Deoxyadenosine transport in via proton symport, encoded by WP_051744507.1.
- H+ [extracellular space] + D-Lactate [extracellular space] <=> H+ [cytosol] + D-Lactate [cytosol]. D lactate transport via proton symport, encoded by WP_033326685.1.
- Fumarate [extracellular space] + 2 H+ [extracellular space] => Fumarate [cytosol] + 2 H+ [cytosol]. Fumarate transport via proton symport (2 H), encoded by WP_033322939.1.
- D-Glucose [extracellular space] + H+ [extracellular space] => D-Glucose [cytosol] + H+ [cytosol]. D-glucose transport in via proton symport, encoded by WP_033321551.1.
- D-Glyceraldehyde [extracellular space] <=> D-Glyceraldehyde [cytosol]. Glyceraldehyde facilitated diffusion, encoded by WP_033320120.1 or WP_033321877.1.
- Glycolate [extracellular space] + H+ [extracellular space] <=> Glycolate [cytosol] + H+ [cytosol]. Glycolate transport via proton symport, reversible, encoded by WP_033326685.1.
- Glycerol [cytosol] <=> Glycerol [extracellular space]. Glycerol transport via channel, encoded by WP_033320120.1 or WP_033321877.1.
- Glycine [extracellular space] + H+ [extracellular space] <=> Glycine [cytosol] + H+ [cytosol]. Glycine reversible transport via proton symport, encoded by WP_033325902.1.
- Guanosine [extracellular space] + H+ [extracellular space] => Guanosine [cytosol] + H+ [cytosol]. Guanosine transport in via proton symport, encoded by WP_051744507.1.
- Guanine [extracellular space] + H+ [extracellular space] => Guanine [cytosol] + H+ [cytosol]. Guanine reversible transport via proton symport, encoded by WP_033317829.1.
- H2O [extracellular space] <=> H2O [cytosol]. H2O transport via diffusion, encoded by WP_033320120.1 (can also be spontaneous).
- Hydrogen sulfide [extracellular space] <=> Hydrogen sulfide [cytosol]. H2St, spontaneous (no gene).
- H+ [extracellular space] + Hypoxanthine [extracellular space] => H+ [cytosol] + Hypoxanthine [cytosol]. Hypoxanthine reversible transport via proton symport, encoded by WP_033317829.1.
- H+ [extracellular space] + Potassium [extracellular space] => H+ [cytosol] + Potassium [cytosol]. Potassium reversible transport  via proton symport, encoded by WP_033321952.1 or WP_051744820.1 or WP_078491637.1 or (WP_051744440.1 and WP_078491637.1).
- H+ [extracellular space] + L-Lactate [extracellular space] <=> H+ [cytosol] + L-Lactate [cytosol]. L lactate reversible transport via proton symport, encoded by WP_033321858.1 or WP_033326685.1.
- L-Lysine [extracellular space] <=> L-Lysine [cytosol]. LYStiDF, encoded by WP_033323196.1.
- 2 H+ [extracellular space] + L-Malate [extracellular space] => 2 H+ [cytosol] + L-Malate [cytosol]. Malate transport via proton symport (2 H), encoded by WP_033322939.1.
- H+ [extracellular space] + D-Mannose [extracellular space] => H+ [cytosol] + D-Mannose [cytosol]. D mannose transport in via proton symport, encoded by WP_033325882.1.
- Sodium [cytosol] + H+ [extracellular space] => H+ [cytosol] + Sodium [extracellular space]. Sodium proton antiporter  HNA is 11, encoded by WP_033318184.1.
- Ammonium [extracellular space] <=> Ammonium [cytosol]. Ammonia reversible transport, encoded by WP_033321600.1 (can also be spontaneous).
- NMN [extracellular space] => NMN [cytosol]. NMN permease, encoded by WP_033321825.1.
- Nitric oxide [extracellular space] <=> Nitric oxide [cytosol]. NO transport (diffusion), no gene assigned.
- O2 [extracellular space] <=> O2 [cytosol]. O2 transport  diffusion, spontaneous (no gene).
- Ornithine [extracellular space] <=> Ornithine [cytosol]. Ornithine transport via diffusion, encoded by WP_033323196.1.
- H+ [extracellular space] + Phosphate [extracellular space] <=> H+ [cytosol] + Phosphate [cytosol]. Phosphate reversible transport via symport, encoded by WP_033324316.1.
- H+ [extracellular space] + (R)-Pantothenate [extracellular space] <=> H+ [cytosol] + (R)-Pantothenate [cytosol]. Pantothenate reversible transport via proton symport, encoded by WP_033317778.1.
- Sodium [extracellular space] + (R)-Pantothenate [extracellular space] <=> Sodium [cytosol] + (R)-Pantothenate [cytosol]. Pantothenate sodium symporter, encoded by WP_033322008.1.
- H+ [extracellular space] + L-Proline [extracellular space] <=> H+ [cytosol] + L-Proline [cytosol]. L proline reversible transport via proton symport, encoded by WP_033320045.1 or WP_033322779.1 or WP_033325902.1 or WP_051745045.1.
- Sodium [extracellular space] + L-Proline [extracellular space] => Sodium [cytosol] + L-Proline [cytosol]. Na+/Proline-L symporter, encoded by WP_033322008.1.
- H+ [extracellular space] + Pyruvate [extracellular space] <=> H+ [cytosol] + Pyruvate [cytosol]. Pyruvate transport in via proton symport, encoded by WP_033321858.1.
- Spermidine [cytosol] + H+ [extracellular space] => H+ [cytosol] + Spermidine [extracellular space]. Spermidine transport out via proton antiport, encoded by WP_033326899.1.
- 2 H+ [extracellular space] + Succinate [extracellular space] => 2 H+ [cytosol] + Succinate [cytosol]. Succinate transport via proton symport (2 H), encoded by WP_033322939.1.
- H+ [extracellular space] + Succinate [extracellular space] <=> H+ [cytosol] + Succinate [cytosol]. Succinate transport via proton symport, encoded by WP_033320963.1 or WP_033322939.1.
- Urea [extracellular space] <=> Urea [cytosol]. Urea transport via facilitate diffusion, encoded by WP_033320120.1 or WP_033321877.1.
- Xanthine [extracellular space] <=> Xanthine [cytosol]. Xanthine reversible transport, encoded by WP_033318664.1.
- H+ [extracellular space] + Xanthosine [extracellular space] <=> H+ [cytosol] + Xanthosine [cytosol]. Xanthosine transport in via proton symport, encoded by WP_051744507.1.

Subsystem: Transport, extracellular